# Protein homeostasis > ubiquitin-proteasome system > membrane-associated protein degradation > inner nuclear membrane-associated protein degradation (INMAD) > substrate-to-CDC48 bridging factor (PUX3/4/5)

Organism: Setaria viridis
Source: MapMan bin assignment (PLAZA 5.0)

Genes assigned to this bin (2):
- LOC117852518 (plant UBX domain-containing protein 4)
- LOC117864402 (plant UBX domain-containing protein 4)

Identifier: 19.2.4.5.1
Parent bin: Protein homeostasis > ubiquitin-proteasome system > membrane-associated protein degradation > inner nuclear membrane-associated protein degradation (INMAD)
